Organism: Helicoverpa armigera. Proteins placed by automatic annotation (unreviewed entries).

Sub-pathway: 7,8-dihydroneopterin triphosphate from GTP
Step 1 of 1: GTP cyclohydrolase I (EC 3.5.4.16). Genes: HaOG205607 (B5X24_HaOG205607, A0A2W1BVN8)
  GTP + H2O = 7,8-dihydroneopterin 3'-triphosphate + formate + H(+) [RHEA:17473]

Pathway: 7,8-dihydroneopterin triphosphate biosynthesis (cofactor biosynthesis) in Helicoverpa armigera.
